# Chloroalkane and chloroalkene degradation - Crinalium epipsammum
KEGG pathway cep00625
Organism: Crinalium epipsammum (Prokaryotes > Bacteria > Cyanobacteriota > Crinalium)
Derived from the reference map by orthology, which does not show that the pathway is active here.
Class: Metabolism > Xenobiotics biodegradation and metabolism

Reactions
* Chloroacetaldehyde => Chloroacetic acid. Chloroacetaldehyde + NAD+ + H2O <=> Chloroacetic acid + NADH + H+ (R05286, EC 1.2.1.3). Catalysed by aldehyde dehydrogenase (NAD+): Cri9333_2452.
* Chloroacetic acid => Glycolate. Chloroacetic acid + H2O <=> Glycolate + Hydrochloric acid (R05287, EC 3.8.1.2). Catalysed by 2-haloacid dehalogenase: Cri9333_3224.
* trans-3-Chloro-2-propene-1-ol => trans-3-Chloroallyl aldehyde. trans-3-Chloro-2-propene-1-ol + NAD+ <=> trans-3-Chloroallyl aldehyde + NADH + H+ (R05233, EC 1.1.1.1). Catalysed by S-(hydroxymethyl)glutathione dehydrogenase / alcohol dehydrogenase: Cri9333_1593.
* trans-3-Chloroallyl aldehyde => trans-3-Chloroacrylic acid. trans-3-Chloroallyl aldehyde + H2O <=> trans-3-Chloroacrylic acid + 2 H+ (R05237, EC 1.2.1.3). Catalysed by aldehyde dehydrogenase (NAD+): Cri9333_2452.
* cis-3-Chloro-2-propene-1-ol => cis-3-Chloroallyl aldehyde. cis-3-Chloro-2-propene-1-ol + NAD+ <=> cis-3-Chloroallyl aldehyde + NADH + H+ (R05234, EC 1.1.1.1). Catalysed by S-(hydroxymethyl)glutathione dehydrogenase / alcohol dehydrogenase: Cri9333_1593.
* cis-3-Chloroallyl aldehyde => cis-3-Chloroacrylic acid. cis-3-Chloroallyl aldehyde + H2O <=> cis-3-Chloroacrylic acid + 2 H+ (R05238, EC 1.2.1.3). Catalysed by aldehyde dehydrogenase (NAD+): Cri9333_2452.
